Pathway: Propanoate metabolism - Halobacillus salinarum
KEGG pathway hsan00640
Organism: Halobacillus salinarum (Prokaryotes > Bacteria > Bacilli > Halobacillus)
Projected from a reference pathway through KEGG orthologs, so not all of it need apply to this organism.
Only part of this genome's gene assignments is listed here.
Class: Metabolism > Carbohydrate metabolism

[Reactions]
  Propanoyl-CoA <=> Propenoyl-CoA. Electron-transferring flavoprotein + Propanoyl-CoA <=> Reduced electron-transferring flavoprotein + Propenoyl-CoA (R04432, EC 1.3.8.1). Catalysed by butyryl-CoA dehydrogenase: MUN89_05035.
  3-Oxopropanoate => Acetyl-CoA. 3-Oxopropanoate + CoA + NAD+ <=> Acetyl-CoA + CO2 + NADH + H+ (R00705, EC 1.2.1.18, 1.2.1.27). Catalysed by malonate-semialdehyde dehydrogenase (acetylating) / methylmalonate-semialdehyde dehydrogenase: MUN89_06330.
  3-Oxopropanoate => Acetyl-CoA. 3-Oxopropanoate + CoA + NADP+ <=> Acetyl-CoA + CO2 + NADPH + H+ (R00706, EC 1.2.1.18). Catalysed by malonate-semialdehyde dehydrogenase (acetylating) / methylmalonate-semialdehyde dehydrogenase: MUN89_06330.
  Propanoyl-CoA => (S)-Methylmalonyl-CoA. ATP + Propanoyl-CoA + HCO3- <=> ADP + Orthophosphate + (S)-Methylmalonyl-CoA (R01859, EC 6.4.1.3). Catalysed by propionyl-CoA carboxylase beta subunit: MUN89_11570.
  (S)-Methylmalonyl-CoA <=> (R)-Methylmalonyl-CoA. (R)-Methylmalonyl-CoA <=> (S)-Methylmalonyl-CoA (R02765, EC 5.1.99.1). Catalysed by methylmalonyl-CoA/ethylmalonyl-CoA epimerase: MUN89_00595.
  (R)-Methylmalonyl-CoA <=> Succinyl-CoA (R00833, EC 5.4.99.2). Catalysed by methylmalonyl-CoA mutase, N-terminal domain: MUN89_11560.
  2-Methylcitrate => (Z)-But-2-ene-1,2,3-tricarboxylate. 2-Methylcitrate <=> (Z)-But-2-ene-1,2,3-tricarboxylate + H2O (R04424, EC 4.2.1.79). Catalysed by 2-methylcitrate dehydratase: MUN89_07405.
  (Z)-But-2-ene-1,2,3-tricarboxylate <=> (2S,3R)-3-Hydroxybutane-1,2,3-tricarboxylate. (2S,3R)-3-Hydroxybutane-1,2,3-tricarboxylate <=> (Z)-But-2-ene-1,2,3-tricarboxylate + H2O (R04425, EC 4.2.1.99). Catalysed by aconitate hydratase A / 2-methylisocitrate dehydratase: acnA (MUN89_13450).
  (2S,3R)-3-Hydroxybutane-1,2,3-tricarboxylate <=> Succinate. (2S,3R)-3-Hydroxybutane-1,2,3-tricarboxylate <=> Pyruvate + Succinate (R00409, EC 4.1.3.30). Catalysed by isocitrate/methylisocitrate lyase: aceA (MUN89_08790); methylisocitrate lyase: prpB (MUN89_07400).
  Propanoyl-CoA <=> Propionyladenylate. Propionyladenylate + CoA <=> AMP + Propanoyl-CoA (R00926, EC 6.2.1.1). Catalysed by acetyl-CoA synthetase: acsA (MUN89_01725), MUN89_13320, MUN89_18400.
  Propionyladenylate <=> Propanoate. ATP + Propanoate <=> Diphosphate + Propionyladenylate (R01354, EC 6.2.1.1). Catalysed by acetyl-CoA synthetase: acsA, MUN89_13320, MUN89_18400.
  Propanoyl phosphate <=> Propanoyl-CoA. Propanoyl-CoA + Orthophosphate <=> Propanoyl phosphate + CoA (R00921, EC 2.3.1.8). Catalysed by phosphate acetyltransferase: pta (MUN89_04915).
  Thiamin diphosphate + 2-Oxobutanoate => 2-(alpha-Hydroxypropyl)thiamine diphosphate. 2-Oxobutanoate + Thiamin diphosphate <=> 2-(alpha-Hydroxypropyl)thiamine diphosphate + CO2 (R10996, EC 1.2.4.4). Catalysed by 2-oxoisovalerate dehydrogenase E1 component subunit alpha: pdhA (MUN89_08180), MUN89_11365; 2-oxoisovalerate dehydrogenase E1 component subunit beta: MUN89_11370.
  2-(alpha-Hydroxypropyl)thiamine diphosphate + Enzyme N6-(lipoyl)lysine <=> Enzyme N6-(S-propyldihydrolipoyl)lysine + Thiamin diphosphate (R10997, EC 1.2.4.4). Catalysed by 2-oxoisovalerate dehydrogenase E1 component subunit alpha: pdhA, MUN89_11365; 2-oxoisovalerate dehydrogenase E1 component subunit beta: MUN89_11370.
  Enzyme N6-(S-propyldihydrolipoyl)lysine => Enzyme N6-(dihydrolipoyl)lysine + Propanoyl-CoA. Propanoyl-CoA + Enzyme N6-(dihydrolipoyl)lysine <=> CoA + Enzyme N6-(S-propyldihydrolipoyl)lysine (R10998, EC 2.3.1.168). Catalysed by 2-oxoisovalerate dehydrogenase E2 component (dihydrolipoyl transacylase): MUN89_11375.
  Enzyme N6-(dihydrolipoyl)lysine => Enzyme N6-(lipoyl)lysine. Enzyme N6-(dihydrolipoyl)lysine + NAD+ <=> Enzyme N6-(lipoyl)lysine + NADH + H+ (R07618, EC 1.8.1.4). Catalysed by dihydrolipoyl dehydrogenase: lpdA (MUN89_11360), lpdA (MUN89_14755).
  Propanoate <=> Propanoyl phosphate. ATP + Propanoate <=> ADP + Propanoyl phosphate (R01353, EC 2.7.2.1). Catalysed by acetate kinase: MUN89_09645.
  beta-Alanine <=> 3-Oxopropanoate. beta-Alanine + 2-Oxoglutarate <=> 3-Oxopropanoate + L-Glutamate (R00908, EC 2.6.1.19). Catalysed by 4-aminobutyrate aminotransferase / (S)-3-amino-2-methylpropionate transaminase / 5-aminovalerate transaminase: gabT (MUN89_20475).
  Acetyl-CoA => Malonyl-CoA. ATP + Acetyl-CoA + HCO3- <=> ADP + Orthophosphate + Malonyl-CoA (R00742, EC 6.4.1.2). Catalysed by acetyl-CoA carboxylase, biotin carboxylase subunit: accC (MUN89_11255), MUN89_13345; acetyl-CoA carboxylase carboxyl transferase subunit alpha: accA (MUN89_09750); acetyl-CoA carboxylase carboxyl transferase subunit beta: accD (MUN89_09745); acetyl-CoA carboxylase biotin carboxyl carrier protein: MUN89_13340.
  (S)-Methylmalonate semialdehyde => Propanoyl-CoA. (S)-Methylmalonate semialdehyde + CoA + NAD+ <=> Propanoyl-CoA + CO2 + NADH + H+ (R00935, EC 1.2.1.27). Catalysed by malonate-semialdehyde dehydrogenase (acetylating) / methylmalonate-semialdehyde dehydrogenase: MUN89_06330.
  Succinate <=> Succinyl-CoA. ATP + Succinate + CoA <=> ADP + Orthophosphate + Succinyl-CoA (R00405, EC 6.2.1.5). Catalysed by succinyl-CoA synthetase alpha subunit: sucD (MUN89_14055); succinyl-CoA synthetase beta subunit: sucC (MUN89_14060).
  2-Hydroxybutanoic acid <=> 2-Oxobutanoate. 2-Hydroxybutanoic acid + NAD+ <=> 2-Oxobutanoate + NADH + H+ (R01000, EC 1.1.1.27). Catalysed by L-lactate dehydrogenase: MUN89_11005.
  Glycerone phosphate => Methylglyoxal. Glycerone phosphate <=> Methylglyoxal + Orthophosphate (R01016, EC 4.2.3.3). Catalysed by methylglyoxal synthase: mgsA (MUN89_12195).
  (S)-Lactaldehyde <=> Methylglyoxal. (S)-Lactaldehyde + NADP+ <=> Methylglyoxal + NADPH + H+ (R02260, EC 1.1.1.283). Catalysed by methylglyoxal/glyoxal reductase: MUN89_13030, MUN89_17050.
